Pathway: Quorum sensing - Rhizobium sullae
KEGG pathway rsul02024
Organism: Rhizobium sullae (Prokaryotes > Bacteria > Alphaproteobacteria > Rhizobium)
The steps and any description are KEGG's general ones. This genome's genes are matched to them by orthology.
Class: Cellular Processes > Cellular community - prokaryotes

## Interactions and regulation (reference wiring, genes placed by orthology)
  Key: -> activation, -| inhibition, => induced expression, =| repressed expression, --- binding, -+- dissociation, ..> indirect effect, -/- lost interaction, ... state change.
  traI is linked to traR/N2599_36365 [traR] via N-(3-Oxooctanoyl)homoserine lactone
  traR/N2599_36365 [traR] => traI; trbB group (trbB, trbJ, trbK, trbL, trbG, trbH, trbI, N2599_36415 [trbC], N2599_37550 [trbC], N2599_36410 [trbD], N2599_37545 [trbD], N2599_36405 [trbE], N2599_37540 [trbE], N2599_36385 [trbF], N2599_37520 [trbF])
  N2599_36360 [traM]/N2599_36695 [traM] -| traR/N2599_36365 [traR]
  traR/N2599_36365 [traR] => N2599_36360 [traM]/N2599_36695 [traM]
  Succinate semialdehyde -| N2599_34305 [blcR]
  N2599_34305 [blcR] =| N2599_34320 [ahlD]

## Genes
  hfq (N2599_08965): RNA chaperone Hfq [K03666]
  N2599_07450: 3-deoxy-7-phosphoheptulonate synthase class II [K01626; EC 2.5.1.54]
  N2599_06425: PhzF family phenazine biosynthesis protein [K06998; EC 5.3.3.17]
  N2599_14490: PhzF family phenazine biosynthesis protein [K06998; EC 5.3.3.17]
  N2599_24240: response regulator transcription factor [K07667]
  N2599_17420: autoinducer binding domain-containing protein [K07782]
  traI (N2599_36425): acyl-homoserine-lactone synthase TraI [K22955; EC 2.3.1.184]
  traI (N2599_37560): acyl-homoserine-lactone synthase TraI [K22955; EC 2.3.1.184]
  N2599_36365: autoinducer binding domain-containing protein [K19732]
  traR (N2599_36700): transcriptional regulator TraR [K19732]
  trbB (N2599_36420): P-type conjugative transfer ATPase TrbB [K20527; EC 7.4.2.8]
  trbB (N2599_37555): P-type conjugative transfer ATPase TrbB [K20527; EC 7.4.2.8]
  N2599_36415: TrbC/VirB2 family protein [K20528]
  N2599_37550: TrbC/VirB2 family protein [K20528]
  N2599_36410: conjugal transfer protein TrbD [K20529]
  N2599_37545: conjugal transfer protein TrbD [K20529]
  N2599_36405: conjugal transfer protein TrbE [K20530; EC 7.4.2.8]
  N2599_37540: conjugal transfer protein TrbE [K20530; EC 7.4.2.8]
  trbJ (N2599_36400): P-type conjugative transfer protein TrbJ [K20266]
  trbJ (N2599_37535): P-type conjugative transfer protein TrbJ [K20266]
  trbK (N2599_36395): entry exclusion protein TrbK [K20555]
  trbK (N2599_37530): entry exclusion protein TrbK [K20555]
  trbL (N2599_36390): P-type conjugative transfer protein TrbL [K07344]
  trbL (N2599_37525): P-type conjugative transfer protein TrbL [K07344]
  N2599_36385: conjugal transfer protein TrbF [K20531]
  N2599_37520: conjugal transfer protein TrbF [K20531]
  trbG (N2599_36380): P-type conjugative transfer protein TrbG [K20532]
  trbG (N2599_37515): P-type conjugative transfer protein TrbG [K20532]
  trbH (N2599_36375): conjugal transfer protein TrbH [K20267]
  trbH (N2599_37510): conjugal transfer protein TrbH [K20267]
  trbI (N2599_36370): IncP-type conjugal transfer protein TrbI [K20533]
  trbI (N2599_37505): IncP-type conjugal transfer protein TrbI [K20533]
  N2599_36360: transcriptional repressor TraM [K20272]
  N2599_36695: transcriptional repressor TraM [K20272]
  N2599_05075: ABC transporter substrate-binding protein [K02055]
  N2599_06100: extracellular solute-binding protein [K02055]
  N2599_13775: polyamine ABC transporter substrate-binding protein [K02055]
  N2599_15375: ABC transporter substrate-binding protein [K02055]
  N2599_20040: ABC transporter substrate-binding protein [K02055]
  N2599_21370: ABC transporter substrate-binding protein [K02055]
  N2599_22325: extracellular solute-binding protein [K02055]
  N2599_22850: ABC transporter substrate-binding protein [K02055]
  N2599_26660: extracellular solute-binding protein [K02055]
  N2599_33545: PotD/PotF family extracellular solute-binding protein [K02055]
  N2599_33620: ABC transporter substrate-binding protein [K02055]
  N2599_05065: ABC transporter permease [K02053]
  N2599_06110: ABC transporter permease [K02053]
  N2599_13785: ABC transporter permease [K02053]
  N2599_15390: ABC transporter permease [K02053]
  N2599_20025: ABC transporter permease [K02053]
  N2599_21355: ABC transporter permease [K02053]
  N2599_22320: ABC transporter permease subunit [K02053]
  N2599_22835: ABC transporter permease [K02053]
  N2599_26650: ABC transporter permease subunit [K02053]
  N2599_33535: ABC transporter permease [K02053]
  N2599_33630: ABC transporter permease [K02053]
  N2599_05070: ABC transporter permease subunit [K02054]
  N2599_06105: ABC transporter permease [K02054]
  N2599_13780: ABC transporter permease [K02054]
  N2599_15385: ABC transporter permease [K02054]
  N2599_20030: ABC transporter permease [K02054]
  N2599_21360: ABC transporter permease [K02054]
  N2599_22840: ABC transporter permease [K02054]
  N2599_33540: ABC transporter permease [K02054]
  N2599_33625: ABC transporter permease [K02054]
  N2599_05060: ABC transporter ATP-binding protein [K02052]
  N2599_06095: ABC transporter ATP-binding protein [K02052]
  N2599_13790: ABC transporter ATP-binding protein [K02052]
  N2599_15380: ABC transporter ATP-binding protein [K02052]
  N2599_20035: ABC transporter ATP-binding protein [K02052]
  N2599_21365: ABC transporter ATP-binding protein [K02052]
  N2599_22330: ABC transporter ATP-binding protein [K02052]
  N2599_22845: ABC transporter ATP-binding protein [K02052]
  N2599_26645: ABC transporter ATP-binding protein [K02052]
  N2599_33550: ABC transporter ATP-binding protein [K02052]
  N2599_33615: ABC transporter ATP-binding protein [K02052]
  N2599_07840: ABC transporter substrate-binding protein [K01999]
  N2599_11910: branched-chain amino acid ABC transporter substrate-binding protein [K01999]
  N2599_12930: branched-chain amino acid ABC transporter substrate-binding protein [K01999]
  N2599_20930: branched-chain amino acid ABC transporter substrate-binding protein [K01999]
  N2599_23205: ABC transporter substrate-binding protein [K01999]
  N2599_24535: ABC transporter substrate-binding protein [K01999]
  N2599_34300: ABC transporter substrate-binding protein [K01999]
  N2599_34365: ABC transporter substrate-binding protein [K01999]
  N2599_04615: branched-chain amino acid ABC transporter permease [K01997]
  N2599_12955: branched-chain amino acid ABC transporter permease [K01997]
  N2599_23200: branched-chain amino acid ABC transporter permease [K01997]
  N2599_24550: branched-chain amino acid ABC transporter permease [K01997]
  N2599_34295: branched-chain amino acid ABC transporter permease [K01997]
  N2599_34370: branched-chain amino acid ABC transporter permease [K01997]
  livM (N2599_12950): high-affinity branched-chain amino acid ABC transporter permease LivM [K01998]
  N2599_23195: branched-chain amino acid ABC transporter permease [K01998]
  N2599_24555: branched-chain amino acid ABC transporter permease [K01998]
  N2599_34290: branched-chain amino acid ABC transporter permease [K01998]
  N2599_34375: branched-chain amino acid ABC transporter ATP-binding protein/permease [K01995]
  N2599_12945: ABC transporter ATP-binding protein [K01995]
  N2599_23190: ABC transporter ATP-binding protein [K01995]
  N2599_24540: ABC transporter ATP-binding protein [K01995]
  N2599_34285: ABC transporter ATP-binding protein [K01995]
  N2599_12940: ABC transporter ATP-binding protein [K01996]
  N2599_23185: ABC transporter ATP-binding protein [K01996]
  N2599_24545: ABC transporter ATP-binding protein [K01996]
  N2599_34280: ATP-binding cassette domain-containing protein [K01996]
  N2599_34305: IclR family transcriptional regulator [K20539]
  N2599_34320: N-acyl homoserine lactonase family protein [K13075; EC 3.1.1.81]
  N2599_00550: long-chain fatty acid--CoA ligase [K01897; EC 6.2.1.3]
  N2599_22345: acyl--CoA ligase [K01897; EC 6.2.1.3]
  N2599_06885: transcriptional repressor [K09823]
  N2599_17050: transcriptional repressor [K09823]
  N2599_19950: transcriptional repressor [K09823]
  ribD (N2599_10945): bifunctional diaminohydroxyphosphoribosylaminopyrimidine deaminase/5-amino-6-(5-phosphoribosylamino)uracil reductase RibD [K11752; EC 3.5.4.26, 1.1.1.193]
  N2599_11930: peptide ABC transporter substrate-binding protein [K15580]
  N2599_11935: ABC transporter permease subunit [K15581]
  N2599_11940: ABC transporter permease subunit [K15582]
  N2599_11945: ABC transporter ATP-binding protein [K15583]
  N2599_11950: ATP-binding cassette domain-containing protein [K10823]
  N2599_05645: ABC transporter substrate-binding protein [K02035]
  N2599_08770: extracellular solute-binding protein [K02035]
  N2599_13450: ABC transporter substrate-binding protein [K02035]
  N2599_15655: ABC transporter substrate-binding protein [K02035]
  N2599_17580: ABC transporter substrate-binding protein [K02035]
  N2599_18640: ABC transporter substrate-binding protein [K02035]
  N2599_19455: ABC transporter substrate-binding protein [K02035]
  N2599_20990: ABC transporter substrate-binding protein [K02035]
  N2599_22470: ABC transporter substrate-binding protein [K02035]
  N2599_23115: ABC transporter substrate-binding protein [K02035]
  N2599_24330: ABC transporter substrate-binding protein [K02035]
  N2599_24360: ABC transporter substrate-binding protein [K02035]
  N2599_24635: ABC transporter substrate-binding protein [K02035]
  N2599_25300: ABC transporter substrate-binding protein [K02035]
  N2599_25380: ABC transporter substrate-binding protein [K02035]
  N2599_27515: ABC transporter substrate-binding protein [K02035]
  N2599_27835: ABC transporter substrate-binding protein [K02035]
  N2599_28015: ABC transporter substrate-binding protein [K02035]
  N2599_28600: ABC transporter substrate-binding protein [K02035]
  N2599_30120: peptide ABC transporter substrate-binding protein [K02035]
  N2599_33090: ABC transporter substrate-binding protein [K02035]
  N2599_33715: TIGR04028 family ABC transporter substrate-binding protein [K02035]
  N2599_35585: ABC transporter substrate-binding protein [K02035]
  N2599_36055: ABC transporter substrate-binding protein [K02035]
  N2599_05670: ABC transporter permease [K02033]
  N2599_13445: ABC transporter permease [K02033]
  N2599_15640: ABC transporter permease [K02033]
  N2599_17575: ABC transporter permease [K02033]
  N2599_18645: ABC transporter permease [K02033]
  N2599_19450: ABC transporter permease [K02033]
  N2599_20985: ABC transporter permease [K02033]
  N2599_22445: ABC transporter permease [K02033]
  N2599_23110: ABC transporter permease [K02033]
  N2599_24325: ABC transporter permease [K02033]
  N2599_24365: ABC transporter permease [K02033]
  N2599_24640: ABC transporter permease [K02033]
  N2599_25295: ABC transporter permease [K02033]
  N2599_25385: ABC transporter permease [K02033]
  N2599_27510: ABC transporter permease [K02033]
  N2599_27840: ABC transporter permease [K02033]
  N2599_28010: ABC transporter permease [K02033]
  N2599_28075: ABC transporter permease [K02033]
  N2599_28605: ABC transporter permease [K02033]
  N2599_30115: ABC transporter permease [K02033]
  N2599_33100: ABC transporter permease [K02033]
  N2599_33710: ABC transporter permease [K02033]
  N2599_35590: ABC transporter permease [K02033]
  N2599_36050: ABC transporter permease [K02033]
  N2599_05665: ABC transporter permease [K02034]
  N2599_13440: ABC transporter permease [K02034]
  N2599_15645: ABC transporter permease [K02034]
  N2599_17570: ABC transporter permease [K02034]
  N2599_18650: ABC transporter permease [K02034]
  N2599_19445: ABC transporter permease [K02034]
  N2599_20980: ABC transporter permease [K02034]
  N2599_22450: ABC transporter permease [K02034]
  N2599_23105: ABC transporter permease [K02034]
  N2599_24320: ABC transporter permease [K02034]
  N2599_24370: ABC transporter permease [K02034]
  N2599_24645: ABC transporter permease [K02034]
  N2599_25290: ABC transporter permease [K02034]
  N2599_25390: ABC transporter permease [K02034]
  N2599_27505: ABC transporter permease [K02034]
  N2599_27845: ABC transporter permease [K02034]
  N2599_28005: ABC transporter permease [K02034]
  N2599_28070: ABC transporter permease [K02034]
  N2599_28610: ABC transporter permease [K02034]
  N2599_30110: ABC transporter permease [K02034]
  N2599_33105: ABC transporter permease [K02034]
  N2599_33705: ABC transporter permease [K02034]
  N2599_35595: ABC transporter permease [K02034]
  N2599_36045: ABC transporter permease [K02034]
  N2599_05655: ABC transporter ATP-binding protein [K02031]
  N2599_13430: ABC transporter ATP-binding protein [K02031]
  N2599_15650: ABC transporter ATP-binding protein [K02031]
  N2599_17565: ABC transporter ATP-binding protein [K02031]
  N2599_18655: ABC transporter ATP-binding protein [K02031]
  N2599_20975: ABC transporter ATP-binding protein [K02031]
  N2599_22455: ABC transporter ATP-binding protein [K02031]
  N2599_23120: ABC transporter ATP-binding protein [K02031]
  N2599_24375: ABC transporter ATP-binding protein [K02031]
  N2599_24670: ABC transporter ATP-binding protein [K02031]
  N2599_25280: ABC transporter ATP-binding protein [K02031]
  N2599_25370: ABC transporter ATP-binding protein [K02031]
  N2599_27500: ABC transporter ATP-binding protein [K02031]
  N2599_27850: ABC transporter ATP-binding protein [K02031]
  N2599_28000: ABC transporter ATP-binding protein [K02031]
  N2599_28065: ABC transporter ATP-binding protein [K02031]
  N2599_28615: ABC transporter ATP-binding protein [K02031]
  N2599_30140: ABC transporter ATP-binding protein [K02031]
  N2599_33110: ABC transporter ATP-binding protein [K02031]
  N2599_33700: ABC transporter ATP-binding protein [K02031]
  N2599_35600: ABC transporter ATP-binding protein [K02031]
  N2599_36040: ABC transporter ATP-binding protein [K02031]
  N2599_13425: ABC transporter ATP-binding protein [K02032]
  N2599_17560: ABC transporter ATP-binding protein [K02032]
  N2599_24380: ABC transporter ATP-binding protein [K02032]
  N2599_27995: ABC transporter ATP-binding protein [K02032]
  N2599_28620: ATP-binding cassette domain-containing protein [K02032]
  N2599_33115: ABC transporter ATP-binding protein [K02032]
  N2599_36035: ATP-binding cassette domain-containing protein [K02032]
  yidC (N2599_00375): membrane protein insertase YidC [K03217]
  secD (N2599_01200): protein translocase subunit SecD [K12257]
  secDF (N2599_09685): protein translocase subunit SecDF [K12257]
  secE (N2599_10125): preprotein translocase subunit SecE [K03073]
  secG (N2599_08295): preprotein translocase subunit SecG [K03075]
  secY (N2599_09950): preprotein translocase subunit SecY [K03076]
  yajC (N2599_09690): preprotein translocase subunit YajC [K03210]
  secA (N2599_16035): preprotein translocase subunit SecA [K03070; EC 7.4.2.8]
  ftsY (N2599_16900): signal recognition particle-docking protein FtsY [K03110]
  secB (N2599_18090): protein-export chaperone SecB [K03071]
  ffh (N2599_16920): signal recognition particle protein [K03106; EC 3.6.5.4]
